MapMan bin: Protein homeostasis > autophagy > phagophore expansion > membrane shuttling > ATG9-2-18 membrane-recruiting complex > component ATG18
Species: Utricularia gibba
Database: MapMan bin assignment (PLAZA 5.0)
Identifier: 19.3.3.5.1.3
Parent bin: Protein homeostasis > autophagy > phagophore expansion > membrane shuttling > ATG9-2-18 membrane-recruiting complex

Genes assigned to this bin (8):
unitig_0.g1189, unitig_0.g2383, unitig_0.g2692, unitig_0.g638, unitig_0.g654, unitig_26.g9970, unitig_52.g17358, unitig_61.g26320
